Organism: Ruania alba. Proteins placed by automatic annotation (unreviewed entries).

Sub-pathway: glycine from L-threonine
Step 2 of 2: glycine C-acetyltransferase (EC 2.3.1.29). Genes: kbl (SAMN04488554_2266, A0A1H5KH71)
  glycine + acetyl-CoA = (2S)-2-amino-3-oxobutanoate + CoA [RHEA:20736]

Pathway: L-threonine degradation via oxydo-reductase pathway (amino-acid degradation) in Ruania alba.
